Flagellar assembly - Catenovulum adriaticum
KEGG pathway catt02040
Organism: Catenovulum adriaticum (Prokaryotes > Bacteria > other Gammaproteobacteria > Catenovulum)
Derived from the reference map by orthology, which does not show that the pathway is active here.
Class: Cellular Processes > Cell motility

Genes
* fliE (OLW01_08990): flagellar hook-basal body complex protein FliE [K02408]
* fliF (OLW01_08985): flagellar basal-body MS-ring/collar protein FliF [K02409]
* fliG (OLW01_08980): flagellar motor switch protein FliG [K02410]
* fliI (OLW01_08970): flagellar protein export ATPase FliI [K02412; EC 7.4.2.8]
* OLW01_11750: flagellar basal body-associated protein FliL [K02415]
* fliL (OLW01_08955): flagellar basal body-associated protein FliL [K02415]
* fliM (OLW01_08950): flagellar motor switch protein FliM [K02416]
* fliN (OLW01_08945): flagellar motor switch protein FliN [K02417]
* fliP (OLW01_08935): flagellar type III secretion system pore protein FliP [K02419]
* fliQ (OLW01_08930): flagellar biosynthesis protein FliQ [K02420]
* fliR (OLW01_08925): flagellar biosynthetic protein FliR [K02421]
* flhA (OLW01_04605): flagellar biosynthesis protein FlhA [K02400]
* flhB (OLW01_08920): flagellar biosynthesis protein FlhB [K02401]
* flgB (OLW01_09595): flagellar basal body rod protein FlgB [K02387]
* flgC (OLW01_09590): flagellar basal body rod protein FlgC [K02388]
* flgE (OLW01_09580): flagellar hook protein FlgE [K02390]
* flgF (OLW01_09575): flagellar basal-body rod protein FlgF [K02391]
* flgG (OLW01_09570): flagellar basal-body rod protein FlgG [K02392]
* flgH (OLW01_09565): flagellar basal body L-ring protein FlgH [K02393]
* OLW01_09560: flagellar basal body P-ring protein FlgI [K02394]
* flgJ (OLW01_09555): flagellar assembly peptidoglycan hydrolase FlgJ [K02395]
* OLW01_10245: flagellar protein MotX [K21217]
* OLW01_09175: OmpA family protein [K21218]
* OLW01_04285: flagellin [K02406]
* OLW01_09730: flagellin [K02406]
* OLW01_09735: flagellin [K02406]
* OLW01_09740: flagellin [K02406]
* pomA (OLW01_05735): flagellar motor protein PomA [K02556]
* OLW01_05740: flagellar motor protein MotB [K02557]
* rpoD (OLW01_09780): RNA polymerase sigma factor RpoD [K03086]
* OLW01_09005: sigma-54 dependent transcriptional regulator [K10941]
* OLW01_01520: RNA polymerase factor sigma-54 [K03092]
* OLW01_08995: sigma-54 dependent transcriptional regulator [K10943]
* OLW01_04620: RNA polymerase sigma factor FliA [K02405]
